Urate degradation in Streptomyces stelliscabiei

Class: Purine metabolism. Proteins placed by automatic annotation (unreviewed entries).

Sub-pathway: (S)-allantoin from urate
Step 1 of 3: factor independent urate hydroxylase (EC 1.7.3.3). Genes: H4687_007291 (A0A8I0TUU6)
  urate + O2 + H2O = 5-hydroxyisourate + H2O2 [RHEA:21368]
